Organism: Alteracholeplasma palmae J233. Proteins placed by automatic annotation (unreviewed entries).

Member: glycerol-3-phosphate dehydrogenase [NAD(P)(+)] (EC 1.1.1.94); glycerol-3-phosphate dehydrogenase (NAD(+)) (EC 1.1.1.8). Genes: gpsA (BN85407290, U4KRM8)
  sn-glycerol 3-phosphate + NAD(+) = dihydroxyacetone phosphate + NADH + H(+) [RHEA:11092]
  sn-glycerol 3-phosphate + NADP(+) = dihydroxyacetone phosphate + NADPH + H(+) [RHEA:11096]

Pathway: glycerophospholipid metabolism (membrane lipid metabolism) in Alteracholeplasma palmae J233.
